Organism: Eragrostis curvula
Source: MapMan bin assignment (PLAZA 5.0)

M3-class metalloprotease (3):
EJB05_18072, EJB05_19086, EJB05_42015

M8-class metalloprotease (1):
EJB05_04719

M10-class metalloprotease (3):
EJB05_19974 EJB05_36789 EJB05_36785

M16 families (5):
EJB05_16753, EJB05_06736, EJB05_15954, EJB05_11718, EJB05_11705

M48 families (12):
EJB05_19512 EJB05_19921 EJB05_19922 EJB05_19925 EJB05_19936 EJB05_19937 EJB05_19938 EJB05_19939 EJB05_19941 EJB05_19942 EJB05_53923 EJB05_56559

Aminopeptidase (36):
EJB05_21589 EJB05_15968 EJB05_42780 EJB05_00375 EJB05_49434 EJB05_23779 EJB05_20136 EJB05_23768 EJB05_38682 EJB05_03420 EJB05_24872 EJB05_03383 EJB05_39340 EJB05_03842 EJB05_03423 EJB05_42043 EJB05_42782 EJB05_12376 EJB05_13264 EJB05_47915 EJB05_42756 EJB05_18970 EJB05_51181 EJB05_49374 EJB05_02944
EJB05_49430 EJB05_03385 EJB05_01691 EJB05_09744 EJB05_19414 EJB05_17266 EJB05_42754 EJB05_13256 EJB05_47901 EJB05_56605 EJB05_13308

Carboxypeptidase (16):
EJB05_04132, EJB05_13069, EJB05_17038, EJB05_17039, EJB05_17040, EJB05_17041, EJB05_17042, EJB05_25473, EJB05_29930, EJB05_38686, EJB05_38715, EJB05_46334, EJB05_46715, EJB05_56232, EJB05_57125, EJB05_57230

FtsH endopeptidase (14):
EJB05_16036, EJB05_17806, EJB05_18721, EJB05_18734, EJB05_20557, EJB05_35841, EJB05_37606, EJB05_40894, EJB05_41888, EJB05_45552, EJB05_46193, EJB05_51244, EJB05_52601, EJB05_55659

MapMan bin: Protein homeostasis > proteolysis > metallopeptidase activities
Identifier: 19.4.5
Parent bin: Protein homeostasis > proteolysis
Child terms with annotated genes: Protein homeostasis > proteolysis > metallopeptidase activities > M3-class metalloprotease (3); Protein homeostasis > proteolysis > metallopeptidase activities > M8-class metalloprotease (Leishmanolysin) (1); Protein homeostasis > proteolysis > metallopeptidase activities > M10-class metalloprotease (Matrixin) (3); Protein homeostasis > proteolysis > metallopeptidase activities > M16 families (5); Protein homeostasis > proteolysis > metallopeptidase activities > M48 families (12); Protein homeostasis > proteolysis > metallopeptidase activities > aminopeptidase activities (36); Protein homeostasis > proteolysis > metallopeptidase activities > carboxypeptidase activities (16); Protein homeostasis > proteolysis > metallopeptidase activities > FtsH endopeptidase activities (14)
